EMBL GEMs Desulfotomaculum putei DSM 12395: Riboflavin metabolism
Organism: Desulfotomaculum putei DSM 12395
3 reactions and 3 genes.
The model file names no subsystems; reactions are grouped by the subsystem or pathway that their identifiers have in BiGG, VMH, KEGG or MetaCyc, so a group may be only a fragment of its pathway.

reaction | equation | compartment | EC | gene rule | PMID
ACP1 FMN | FMN + H2O => Phosphate + Riboflavin | cytosol | 3.1.3.2 | WP_073234615.1 | -
GTP cyclohydrolase II | GTP + 3 H2O => Formate + 2 H+ + Diphosphate + 2 5 Diamino 6 hydroxy 4 5 phosphoribosylamino pyrimidine | cytosol | - | WP_073239537.1 | -
Diaminohydroxyphosphoribosylaminopyrimidine deaminase | H+ + H2O + 2 5 Diamino 6 hydroxy 4 5 phosphoribosylamino pyrimidine => 5-Amino-6-(5'-phosphoribosylamino)uracil + Ammonium | cytosol | - | WP_073239535.1 | -